Trans-sulfuration pathway
Organism: Gallus gallus. WikiPathways WP2333.
This pathway was inferred from Homo sapiens pathway WP2333.gpml (WP2333_r142073) with a 83.0% conversion rate.
Classified as: glutathione metabolic pathway

Trans-sulfuration pathway, the pathway of production of GSH from S-adenosylmethionine (SAMe). Evidences have been showed that this pathway was perturbed in liver toxicity studies.

How the pathway is wired:
- Pyruvate -> L-Cysteine (catalysed by (CTH, GOT1, MPST))
- L-Cysteine -> Taurine (catalysed by CSAD)
- L-Cysteine -> Glutathione (catalysed by GCLM)
- L-Glutamate -> Glutathione (catalysed by GCLM)
- S-Adenosylmethionine (SAMe) -> S-Adenosylhomocysteine (SAH) + Methylated products (catalysed by DNMT1; with DNA, proteins, metabolites)
- S-Adenosylhomocysteine (SAH) -> L-Homocysteine (catalysed by AHCY)
- L-Homocysteine + 5-Methyl-THF -> L-Methionine + Tetrahydrofolate (THF) (catalysed by MTR)
- L-Homocysteine -> L-Cysteine (catalysed by (CBS, CTH))
- L-Methionine + ATP -> S-Adenosylmethionine (SAMe) + Phosphate + ADP (catalysed by MAT2B)

Members (10): GCLM, CTH, MAT2B, CBS, MTR, AHCY, GOT1, MPST, CSAD, DNMT1

Compounds: Glutathione, 5-Methyl-THF, S-Adenosylhomocysteine (SAH), S-Adenosylmethionine (SAMe), ADP, L-Cysteine, Tetrahydrofolate (THF), L-Methionine, L-Glutamate, Taurine, L-Homocysteine, ATP, Pyruvate, Phosphate

References:
- Beger RD et al. (2010) Metabolomics approaches for discovering biomarkers of drug-induced hepatotoxicity and nephrotoxicity doi: 10.1016/j.taap.2009.11.019. PMID 19932708